Pathway: Proximal tubule bicarbonate reclamation - Delphinus delphis (saddleback dolphin)
KEGG pathway ddp04964
Organism: Delphinus delphis (saddleback dolphin) (Eukaryotes > Animals > Mammals > Artiodactyla)
The steps and any description are KEGG's general ones. This genome's genes are matched to them by orthology.
Class: Organismal Systems > Excretory system

[Genes]
* MDH1 (132434867): (RefSeq) malate dehydrogenase, cytoplasmic [K00025; EC 1.1.1.37]
* GLUD1 (132439875): (RefSeq) glutamate dehydrogenase 1, mitochondrial [K00261; EC 1.4.1.3]
* GLS (132428483): (RefSeq) glutaminase kidney isoform, mitochondrial isoform X1 [K01425; EC 3.5.1.2]
* GLS2 (132433787): (RefSeq) glutaminase liver isoform, mitochondrial isoform X1 [K01425; EC 3.5.1.2]
* FXYD2 (132428955): sodium/potassium-transporting ATPase subunit gamma (FXYD domain-containing ion transport regulator 2) [K01538]
* ATP1A3 (132417068): (RefSeq) sodium/potassium-transporting ATPase subunit alpha-3 isoform X1 [K01539; EC 7.2.2.13]
* ATP1A1 (132435705): (RefSeq) sodium/potassium-transporting ATPase subunit alpha-1 [K01539; EC 7.2.2.13]
* 132438364: sodium/potassium-transporting ATPase subunit alpha-2 isoform X1 [K01539; EC 7.2.2.13]
* 132438374: LOW QUALITY PROTEIN: sodium/potassium-transporting ATPase subunit alpha-4-like [K01539; EC 7.2.2.13]
* ATP1B2 (132415077): sodium/potassium-transporting ATPase subunit beta [K01540]
* ATP1B4 (132418559): sodium/potassium-transporting ATPase subunit beta [K01540]
* ATP1B3 (132425033): sodium/potassium-transporting ATPase subunit beta [K01540]
* ATP1B1 (132439375): sodium/potassium-transporting ATPase subunit beta [K01540]
* PCK2 (132420403): (RefSeq) phosphoenolpyruvate carboxykinase [GTP], mitochondrial [K01596; EC 4.1.1.32]
* PCK1 (132438986): (RefSeq) phosphoenolpyruvate carboxykinase, cytosolic [GTP] [K01596; EC 4.1.1.32]
* AQP1 (132431113): aquaporin-1 [K09864]
* SLC9A3 (132422338): solute carrier family 9 (sodium/hydrogen exchanger), member 3 [K12040]
* SLC4A4 (132425924): solute carrier family 4 (sodium bicarbonate cotransporter), member 4 [K13575]
* SLC25A10 (132414506): solute carrier family 25 (mitochondrial dicarboxylate transporter), member 10 [K13577]
* CA2 (132413097): (RefSeq) carbonic anhydrase 2 [K18245; EC 4.2.1.1]
* CA4 (132415175): (RefSeq) carbonic anhydrase 4 isoform X1 [K18246; EC 4.2.1.1]
